Photosynthesis > photophosphorylation > cytochrome b6/f complex > assembly > assembly factor (DAC)
Coffea canephora, MapMan bin assignment (PLAZA 5.0)

Identifier: 1.1.2.9.6
Parent bin: Photosynthesis > photophosphorylation > cytochrome b6/f complex > assembly

Genes assigned to this bin (1):
- Cc04_g06110
